A KEGG organism pathway
Organism: Yamadazyma tenuis (Eukaryotes > Fungi > Ascomycetes > Pichiomycetes)
Derived from the reference map by orthology, which does not show that the pathway is active here.

Interactions and regulation (reference wiring, genes placed by orthology)
* SNC2 activates SSO2.
* SNC2 activates the complex of PSN45_003039 + VTI1.
* YKT6 activates the complex of VTI1 + VAM3.
* SFT1 activates the complex of YKT6 + GOS1 + sed5.
* SEC22 activates the complex of SEC20 + PSN45_000700 + UFE1.

Genes
* SSO2 (18249181): syntaxin 1B/2/3 [K08486]
* sed5 (18245764): syntaxin 5 [K08490]
* UFE1 (18245350): syntaxin 18 [K08492]
* VTI1 (18250885): vesicle transport through interaction with t-SNAREs 1 [K08493]
* GOS1 (18246209): Golgi SNAP receptor complex member 1 [K08495]
* BOS1 (18245358): Golgi SNAP receptor complex member 2 [K08496]
* SEC20 (18248748): protein transport protein SEC20 [K08497]
* PSN45_003039 (18246355): member of the syntaxin family of t-SNAREs [K08499]
* SFT1 (18250671): protein transport protein SFT1 [K08505]
* PSN45_000700 (18250824): unconventional SNARE in the endoplasmic reticulum protein 1 [K08507]
* SNC2 (18250772): vesicle-associated membrane protein 4 [K08513]
* PSN45_003180 (18248676): vesicle-associated membrane protein 7 [K08515]
* YKT6 (18247987): synaptobrevin homolog YKT6 [K08516]
* SEC22 (18247341): vesicle transport protein SEC22 [K08517]
* VAM3 (18246184): syntaxin VAM3 [K21155]

Name of this pathway: SNARE interactions in vesicular transport - Yamadazyma tenuis
KEGG pathway cten04130
Class: Genetic Information Processing > Folding, sorting and degradation
